Clusters of the STRING functional association network
Organism: Porphyrobacter sanguineus
Each line gives the genes, then the name.

SHN48274.1 (Pterin-4-alpha-carbinolamine dehydratase); SHN53101.1 (Maleylacetoacetate isomerase); SHN53106.1 (Fumarylacetoacetate (FAA) hydrolase); SHN58844.1 (Phenylalanine 4-hydroxylase); SHN61483.1 (4-hydroxyphenylpyruvate dioxygenase) -> Tyrosine metabolism, and Tyrosine metabolic process
SHN49938.1 (Kynurenine formamidase); kynU (Kynureninase); kynB (Kynurenine formamidase); SHN64305.1 (Tryptophan 2,3-dioxygenase holoenzyme); SHN64310.1 (Protein of unknown function); SHN64316.1 (Extracellular solute-binding protein, family 5 Middle); SHN64322.1 (PilZ domain-containing protein) -> Tryptophan catabolic process, and Amide transmembrane transporter activity
SHN48380.1 (Alkaline phosphatase D); SHN50845.1 (Catecholate siderophore receptor); SHN51007.1 (PKHD-type hydroxylase); SHN52455.1 (Exo-1,4-beta-glucosidase); SHN52459.1 (Predicted arabinose efflux permease, MFS family); SHN52462.1 (Transcriptional regulator, LacI family); SHN52465.1 (Beta-glucanase, GH16 family); SHN52468.1 (TonB-dependent receptor); SHN52472.1 (Tryptophan halogenase); SHN55043.1 (Aryl-alcohol dehydrogenase); SHN56163.1 (MFS transporter, FHS family, L-fucose permease); SHN56169.1 (Transcriptional regulator, LacI family); SHN56957.1 (Iron complex outermembrane recepter protein); SHN56961.1 (Uncharacterized iron-regulated membrane protein); SHN58136.1 (Hypothetical protein); SHN58140.1 (Hypothetical protein); SHN58145.1 (Uncharacterized conserved protein); rimK (SSU ribosomal protein S6P modification protein); SHN59576.1 (S-(hydroxymethyl)glutathione dehydrogenase / alcohol dehydrogenase); dapD (2,3,4,5-tetrahydropyridine-2-carboxylate N-succinyltransferase); SHN59593.1 (Hypothetical protein); SHN59768.1 (Putative Ca2+/H+ antiporter, TMEM165/GDT1 family); SHN59773.1 (Hypothetical protein); SHN59775.1 (3-phytase); SHN59781.1 (TonB-dependent receptor); SHN59786.1 (NAD(P)-dependent dehydrogenase, short-chain alcohol dehydrogenase fami); SHN59791.1 (Uncharacterized zinc-type alcohol dehydrogenase-like protein); SHN59794.1 (Hypothetical protein); SHN59804.1 (Acyl-homoserine-lactone acylase); SHN59807.1 (Hypothetical protein); SHN59935.1 (Sulfite exporter TauE/SafE); SHN59943.1 (CubicO group peptidase, beta-lactamase class C family); SHN59967.1 (Galactokinase); SHN59974.1 (UDPglucose--hexose-1-phosphate uridylyltransferase); SHN59979.1 (solute:Na+ symporter, SSS family); SHN59983.1 (Alpha-galactosidase); SHN59988.1 (Beta-galactosidase); SHN61180.1 (Fructokinase); SHN61186.1 (Levansucrase); SHN61199.1 (Outer membrane receptor proteins, mostly Fe transport); SHN61204.1 (Maltose/moltooligosaccharide transporter); SHN61209.1 (Transcriptional regulator, LacI family); SHN61215.1 (Hypothetical protein); SHN61221.1 (ABC-2 type transport system permease protein); SHN61227.1 (ABC-2 type transport system permease protein); SHN61232.1 (ABC-2 type transport system ATP-binding protein); SHN61238.1 (Iron complex outermembrane recepter protein); SHN63294.1 (UDP-galactose 4-epimerase); SHN63512.1 (S-(hydroxymethyl)glutathione dehydrogenase / alcohol dehydrogenase); SHN64022.1 (Transcriptional regulator, LacI family); SHN64178.1 (Luciferase family oxidoreductase, group 1); SHN64183.1 (Tetratricopeptide repeat-containing protein); SHN64189.1 (Alpha/beta hydrolase family protein); SHN64198.1 (Alkaline phosphatase D) -> Mixed, incl. TonB-dependent receptor, plug domain superfamily, and Galactose metabolism
SHN50845.1 (Catecholate siderophore receptor); SHN51007.1 (PKHD-type hydroxylase); SHN52455.1 (Exo-1,4-beta-glucosidase); SHN52459.1 (Predicted arabinose efflux permease, MFS family); SHN52462.1 (Transcriptional regulator, LacI family); SHN52465.1 (Beta-glucanase, GH16 family); SHN52468.1 (TonB-dependent receptor); SHN52472.1 (Tryptophan halogenase); SHN56163.1 (MFS transporter, FHS family, L-fucose permease); SHN56169.1 (Transcriptional regulator, LacI family); SHN56957.1 (Iron complex outermembrane recepter protein); SHN56961.1 (Uncharacterized iron-regulated membrane protein); SHN58136.1 (Hypothetical protein); SHN58140.1 (Hypothetical protein); SHN58145.1 (Uncharacterized conserved protein); rimK (SSU ribosomal protein S6P modification protein); SHN59935.1 (Sulfite exporter TauE/SafE); SHN59943.1 (CubicO group peptidase, beta-lactamase class C family); SHN59967.1 (Galactokinase); SHN59974.1 (UDPglucose--hexose-1-phosphate uridylyltransferase); SHN59979.1 (solute:Na+ symporter, SSS family); SHN59983.1 (Alpha-galactosidase); SHN59988.1 (Beta-galactosidase); SHN61180.1 (Fructokinase); SHN61186.1 (Levansucrase); SHN61199.1 (Outer membrane receptor proteins, mostly Fe transport); SHN61204.1 (Maltose/moltooligosaccharide transporter); SHN61209.1 (Transcriptional regulator, LacI family); SHN61215.1 (Hypothetical protein); SHN61221.1 (ABC-2 type transport system permease protein); SHN61227.1 (ABC-2 type transport system permease protein); SHN61232.1 (ABC-2 type transport system ATP-binding protein); SHN61238.1 (Iron complex outermembrane recepter protein); SHN63294.1 (UDP-galactose 4-epimerase); SHN64022.1 (Transcriptional regulator, LacI family) -> Mixed, incl. Galactose metabolism, and LacI-type HTH domain
SHN52455.1 (Exo-1,4-beta-glucosidase); SHN52459.1 (Predicted arabinose efflux permease, MFS family); SHN52462.1 (Transcriptional regulator, LacI family); SHN52465.1 (Beta-glucanase, GH16 family); SHN52468.1 (TonB-dependent receptor); SHN52472.1 (Tryptophan halogenase); SHN56163.1 (MFS transporter, FHS family, L-fucose permease); SHN56169.1 (Transcriptional regulator, LacI family); SHN59935.1 (Sulfite exporter TauE/SafE); SHN59943.1 (CubicO group peptidase, beta-lactamase class C family); SHN59967.1 (Galactokinase); SHN59974.1 (UDPglucose--hexose-1-phosphate uridylyltransferase); SHN59979.1 (solute:Na+ symporter, SSS family); SHN59983.1 (Alpha-galactosidase); SHN59988.1 (Beta-galactosidase); SHN61180.1 (Fructokinase); SHN61186.1 (Levansucrase); SHN61199.1 (Outer membrane receptor proteins, mostly Fe transport); SHN61204.1 (Maltose/moltooligosaccharide transporter); SHN61209.1 (Transcriptional regulator, LacI family); SHN63294.1 (UDP-galactose 4-epimerase); SHN64022.1 (Transcriptional regulator, LacI family) -> Mixed, incl. Galactose metabolism, and LacI-type HTH domain
SHN52455.1 (Exo-1,4-beta-glucosidase); SHN52459.1 (Predicted arabinose efflux permease, MFS family); SHN52462.1 (Transcriptional regulator, LacI family); SHN52465.1 (Beta-glucanase, GH16 family); SHN52468.1 (TonB-dependent receptor); SHN52472.1 (Tryptophan halogenase); SHN56163.1 (MFS transporter, FHS family, L-fucose permease); SHN56169.1 (Transcriptional regulator, LacI family); SHN61180.1 (Fructokinase); SHN61186.1 (Levansucrase); SHN61199.1 (Outer membrane receptor proteins, mostly Fe transport); SHN61204.1 (Maltose/moltooligosaccharide transporter); SHN61209.1 (Transcriptional regulator, LacI family) -> Mixed, incl. LacI-type HTH domain, and Starch and sucrose metabolism
SHN52455.1 (Exo-1,4-beta-glucosidase); SHN52462.1 (Transcriptional regulator, LacI family); SHN52465.1 (Beta-glucanase, GH16 family); SHN52468.1 (TonB-dependent receptor); SHN52472.1 (Tryptophan halogenase) -> Mixed, incl. Alanine racemase activity, and Glycoside hydrolase, family 3, N-terminal
SHN61180.1 (Fructokinase); SHN61186.1 (Levansucrase); SHN61199.1 (Outer membrane receptor proteins, mostly Fe transport); SHN61204.1 (Maltose/moltooligosaccharide transporter); SHN61209.1 (Transcriptional regulator, LacI family) -> Mixed, incl. Hexokinase activity, and Periplasmic binding protein-like domain
SHN59967.1 (Galactokinase); SHN59974.1 (UDPglucose--hexose-1-phosphate uridylyltransferase); SHN59979.1 (solute:Na+ symporter, SSS family); SHN59983.1 (Alpha-galactosidase); SHN59988.1 (Beta-galactosidase); SHN63294.1 (UDP-galactose 4-epimerase) -> Galactose metabolic process, and Galactosidase activity
SHN50845.1 (Catecholate siderophore receptor); SHN51007.1 (PKHD-type hydroxylase); SHN56957.1 (Iron complex outermembrane recepter protein); SHN56961.1 (Uncharacterized iron-regulated membrane protein); SHN58136.1 (Hypothetical protein); SHN58140.1 (Hypothetical protein); SHN58145.1 (Uncharacterized conserved protein); rimK (SSU ribosomal protein S6P modification protein); SHN61215.1 (Hypothetical protein); SHN61221.1 (ABC-2 type transport system permease protein); SHN61227.1 (ABC-2 type transport system permease protein); SHN61232.1 (ABC-2 type transport system ATP-binding protein); SHN61238.1 (Iron complex outermembrane recepter protein) -> Mixed, incl. TonB-dependent siderophore receptor, and Protein of unknown function DUF3526
SHN61215.1 (Hypothetical protein); SHN61221.1 (ABC-2 type transport system permease protein); SHN61227.1 (ABC-2 type transport system permease protein); SHN61232.1 (ABC-2 type transport system ATP-binding protein); SHN61238.1 (Iron complex outermembrane recepter protein) -> Protein of unknown function DUF3526, and Ectoine metabolic process
SHN48380.1 (Alkaline phosphatase D); SHN55043.1 (Aryl-alcohol dehydrogenase); SHN59576.1 (S-(hydroxymethyl)glutathione dehydrogenase / alcohol dehydrogenase); dapD (2,3,4,5-tetrahydropyridine-2-carboxylate N-succinyltransferase); SHN59593.1 (Hypothetical protein); SHN59768.1 (Putative Ca2+/H+ antiporter, TMEM165/GDT1 family); SHN59773.1 (Hypothetical protein); SHN59775.1 (3-phytase); SHN59781.1 (TonB-dependent receptor); SHN59786.1 (NAD(P)-dependent dehydrogenase, short-chain alcohol dehydrogenase fami); SHN59791.1 (Uncharacterized zinc-type alcohol dehydrogenase-like protein); SHN59794.1 (Hypothetical protein); SHN59804.1 (Acyl-homoserine-lactone acylase); SHN59807.1 (Hypothetical protein); SHN63512.1 (S-(hydroxymethyl)glutathione dehydrogenase / alcohol dehydrogenase); SHN64178.1 (Luciferase family oxidoreductase, group 1); SHN64183.1 (Tetratricopeptide repeat-containing protein); SHN64189.1 (Alpha/beta hydrolase family protein); SHN64198.1 (Alkaline phosphatase D) -> Mixed, incl. Ethanol metabolic process, and Cell-cell adhesion
SHN48380.1 (Alkaline phosphatase D); SHN59768.1 (Putative Ca2+/H+ antiporter, TMEM165/GDT1 family); SHN59773.1 (Hypothetical protein); SHN59775.1 (3-phytase); SHN59781.1 (TonB-dependent receptor); SHN59786.1 (NAD(P)-dependent dehydrogenase, short-chain alcohol dehydrogenase fami); SHN59794.1 (Hypothetical protein); SHN59804.1 (Acyl-homoserine-lactone acylase); SHN59807.1 (Hypothetical protein); SHN64178.1 (Luciferase family oxidoreductase, group 1); SHN64183.1 (Tetratricopeptide repeat-containing protein); SHN64189.1 (Alpha/beta hydrolase family protein); SHN64198.1 (Alkaline phosphatase D) -> Mixed, incl. Cell-cell adhesion, and Penicillin amidase
SHN59768.1 (Putative Ca2+/H+ antiporter, TMEM165/GDT1 family); SHN59773.1 (Hypothetical protein); SHN59775.1 (3-phytase); SHN59781.1 (TonB-dependent receptor); SHN59786.1 (NAD(P)-dependent dehydrogenase, short-chain alcohol dehydrogenase fami) -> Mixed, incl. Inositol phosphate metabolism, and Metal ion transmembrane transporter activity
SHN48380.1 (Alkaline phosphatase D); SHN64178.1 (Luciferase family oxidoreductase, group 1); SHN64183.1 (Tetratricopeptide repeat-containing protein); SHN64189.1 (Alpha/beta hydrolase family protein); SHN64198.1 (Alkaline phosphatase D) -> Cell-cell adhesion, and Luciferase-like domain
SHN55043.1 (Aryl-alcohol dehydrogenase); SHN59576.1 (S-(hydroxymethyl)glutathione dehydrogenase / alcohol dehydrogenase); dapD (2,3,4,5-tetrahydropyridine-2-carboxylate N-succinyltransferase); SHN59593.1 (Hypothetical protein); SHN59791.1 (Uncharacterized zinc-type alcohol dehydrogenase-like protein); SHN63512.1 (S-(hydroxymethyl)glutathione dehydrogenase / alcohol dehydrogenase) -> Ethanol metabolic process, and Succinyltransferase activity
miaA (tRNA dimethylallyltransferase); hflX (GTP-binding protein HflX); ftsH (Membrane protease FtsH catalytic subunit); SHN63693.1 (Protease FtsH subunit HflC); SHN63698.1 (Protease FtsH subunit HflK) -> Band 7 domain, and AAA ATPase, AAA+ lid domain
SHN49618.1 (Ribonuclease Z); SHN51255.1 (N-acetylmuramoyl-L-alanine amidase); SHN51327.1 (Transcriptional regulator, TetR family); SHN51331.1 (CubicO group peptidase, beta-lactamase class C family); ddpX (D-alanyl-D-alanine dipeptidase); SHN52446.1 (Alkyl sulfatase BDS1, metallo-beta-lactamase superfamily); SHN52449.1 (Protein of unknown function); SHN53887.1 (Predicted arabinose efflux permease, MFS family); SHN53892.1 (Haloalkane dehalogenase); SHN54244.1 (Predicted arabinose efflux permease, MFS family); SHN54247.1 (Uncharacterized conserved protein YbbC, DUF1343 family); SHN54252.1 (TspO and MBR related proteins); SHN54255.1 (Hypothetical protein); SHN54263.1 (PilZ domain-containing protein); SHN54268.1 (Predicted arabinose efflux permease, MFS family); SHN54276.1 (Dienelactone hydrolase); SHN54280.1 (Hypothetical protein); SHN56006.1 (Uncharacterized sulfatase); SHN56013.1 (Uncharacterized conserved protein, DUF1330 family); SHN56018.1 (Haloalkane dehalogenase); SHN56022.1 (Formylglycine-generating enzyme, required for sulfatase activity, cont); SHN56029.1 (Transcriptional regulator, TetR family); SHN56381.1 (Acyl-homoserine-lactone acylase); SHN56489.1 (beta-N-acetylhexosaminidase); SHN58448.1 (CubicO group peptidase, beta-lactamase class C family); SHN60746.1 (Hypothetical protein); SHN60752.1 (Hypothetical protein); SHN60757.1 (CubicO group peptidase, beta-lactamase class C family); SHN61681.1 (Transcriptional regulator, TetR family); tadA (tRNA(adenine34) deaminase); SHN62538.1 (Uncharacterized conserved protein YbaP, TraB family); SHN62543.1 (Pimeloyl-ACP methyl ester carboxylesterase); SHN65152.1 (CubicO group peptidase, beta-lactamase class C family); SHN65158.1 (Hypothetical protein) -> Mixed, incl. beta-Lactam resistance, and Chlorocyclohexane and chlorobenzene degradation
SHN49618.1 (Ribonuclease Z); SHN51255.1 (N-acetylmuramoyl-L-alanine amidase); SHN51327.1 (Transcriptional regulator, TetR family); SHN51331.1 (CubicO group peptidase, beta-lactamase class C family); ddpX (D-alanyl-D-alanine dipeptidase); SHN52446.1 (Alkyl sulfatase BDS1, metallo-beta-lactamase superfamily); SHN52449.1 (Protein of unknown function); SHN53887.1 (Predicted arabinose efflux permease, MFS family); SHN53892.1 (Haloalkane dehalogenase); SHN56006.1 (Uncharacterized sulfatase); SHN56013.1 (Uncharacterized conserved protein, DUF1330 family); SHN56018.1 (Haloalkane dehalogenase); SHN56022.1 (Formylglycine-generating enzyme, required for sulfatase activity, cont); SHN56029.1 (Transcriptional regulator, TetR family); SHN56381.1 (Acyl-homoserine-lactone acylase); SHN56489.1 (beta-N-acetylhexosaminidase); SHN58448.1 (CubicO group peptidase, beta-lactamase class C family); SHN60746.1 (Hypothetical protein); SHN60752.1 (Hypothetical protein); SHN60757.1 (CubicO group peptidase, beta-lactamase class C family); SHN61681.1 (Transcriptional regulator, TetR family); tadA (tRNA(adenine34) deaminase); SHN62538.1 (Uncharacterized conserved protein YbaP, TraB family); SHN62543.1 (Pimeloyl-ACP methyl ester carboxylesterase); SHN65152.1 (CubicO group peptidase, beta-lactamase class C family); SHN65158.1 (Hypothetical protein) -> Mixed, incl. Beta-lactamase, and Haloalkane dehalogenase activity
SHN49618.1 (Ribonuclease Z); SHN51327.1 (Transcriptional regulator, TetR family); SHN51331.1 (CubicO group peptidase, beta-lactamase class C family); SHN52446.1 (Alkyl sulfatase BDS1, metallo-beta-lactamase superfamily); SHN52449.1 (Protein of unknown function); SHN53887.1 (Predicted arabinose efflux permease, MFS family); SHN53892.1 (Haloalkane dehalogenase); SHN56006.1 (Uncharacterized sulfatase); SHN56013.1 (Uncharacterized conserved protein, DUF1330 family); SHN56018.1 (Haloalkane dehalogenase); SHN56022.1 (Formylglycine-generating enzyme, required for sulfatase activity, cont); SHN56029.1 (Transcriptional regulator, TetR family); SHN56381.1 (Acyl-homoserine-lactone acylase); SHN61681.1 (Transcriptional regulator, TetR family); tadA (tRNA(adenine34) deaminase); SHN62538.1 (Uncharacterized conserved protein YbaP, TraB family); SHN62543.1 (Pimeloyl-ACP methyl ester carboxylesterase) -> Mixed, incl. Haloalkane dehalogenase activity, and Sulfuric ester hydrolase activity
SHN49618.1 (Ribonuclease Z); SHN51327.1 (Transcriptional regulator, TetR family); SHN51331.1 (CubicO group peptidase, beta-lactamase class C family); SHN56006.1 (Uncharacterized sulfatase); SHN56013.1 (Uncharacterized conserved protein, DUF1330 family); SHN56018.1 (Haloalkane dehalogenase); SHN56022.1 (Formylglycine-generating enzyme, required for sulfatase activity, cont); SHN56029.1 (Transcriptional regulator, TetR family); SHN56381.1 (Acyl-homoserine-lactone acylase); SHN61681.1 (Transcriptional regulator, TetR family); tadA (tRNA(adenine34) deaminase) -> Mixed, incl. DNA-binding HTH domain, TetR-type, and C-type lectin fold
SHN49618.1 (Ribonuclease Z); SHN56006.1 (Uncharacterized sulfatase); SHN56013.1 (Uncharacterized conserved protein, DUF1330 family); SHN56022.1 (Formylglycine-generating enzyme, required for sulfatase activity, cont); SHN56029.1 (Transcriptional regulator, TetR family); SHN61681.1 (Transcriptional regulator, TetR family) -> Mixed, incl. DNA-binding HTH domain, TetR-type, and C-type lectin fold
SHN51255.1 (N-acetylmuramoyl-L-alanine amidase); ddpX (D-alanyl-D-alanine dipeptidase); SHN56489.1 (beta-N-acetylhexosaminidase); SHN65152.1 (CubicO group peptidase, beta-lactamase class C family); SHN65158.1 (Hypothetical protein) -> Mixed, incl. PGBD superfamily, and Dipeptidase activity
SHN54244.1 (Predicted arabinose efflux permease, MFS family); SHN54247.1 (Uncharacterized conserved protein YbbC, DUF1343 family); SHN54252.1 (TspO and MBR related proteins); SHN54255.1 (Hypothetical protein); SHN54263.1 (PilZ domain-containing protein); SHN54268.1 (Predicted arabinose efflux permease, MFS family); SHN54276.1 (Dienelactone hydrolase); SHN54280.1 (Hypothetical protein) -> Mixed, incl. Suppression of phagosomal maturation, and TspO/MBR family
SHN48730.1 (Sulfate permease, MFS superfamily); SHN48733.1 (Carbonic anhydrase); SHN48736.1 (Helix-turn-helix domain-containing protein); SHN48739.1 (Hypothetical protein); SHN50129.1 (Protein tyrosine/serine phosphatase); SHN50162.1 (3-oxoacyl-[acyl-carrier protein] reductase); SHN50171.1 (Hypothetical protein); SHN50176.1 (Hypothetical protein); SHN50180.1 (Heavy-metal resistance); SHN50188.1 (RNA polymerase sigma-70 factor, ECF subfamily); SHN50193.1 (Copper-resistance protein, CopA family); SHN50198.1 (Copper resistance protein B); SHN50207.1 (Hypothetical protein); SHN50905.1 (Glyoxylase, beta-lactamase superfamily II); SHN53120.1 (Hypothetical protein); SHN53128.1 (Predicted thiol-disulfide oxidoreductase YuxK, DCC family); SHN53133.1 (Protein of unknown function); SHN53136.1 (Cytochrome bd-I ubiquinol oxidase subunit 2 apoprotein); SHN53142.1 (Cytochrome bd-I ubiquinol oxidase subunit 1 apoprotein); SHN53150.1 (Sulfate permease, SulP family); SHN53153.1 (Sulfide:quinone oxidoreductase); SHN53157.1 (Sulfide:quinone oxidoreductase); SHN53161.1 (Hypothetical protein); SHN53164.1 (Hypothetical protein); SHN53170.1 (Glyoxylase, beta-lactamase superfamily II); SHN53178.1 (Transcriptional regulator, ArsR family); SHN54867.1 (NUDIX domain-containing protein); SHN56948.1 (Nucleotide-binding universal stress protein, UspA family); SHN56953.1 (Sulfate permease, SulP family); SHN57880.1 (Glyoxylase, beta-lactamase superfamily II); SHN57882.1 (Hypothetical protein); SHN65440.1 (DNA-binding transcriptional regulator, CsgD family) -> Mostly uncharacterized, incl. Sulfate permease family, and Copper ion binding
SHN48730.1 (Sulfate permease, MFS superfamily); SHN48733.1 (Carbonic anhydrase); SHN48736.1 (Helix-turn-helix domain-containing protein); SHN48739.1 (Hypothetical protein); SHN50129.1 (Protein tyrosine/serine phosphatase); SHN50905.1 (Glyoxylase, beta-lactamase superfamily II); SHN53120.1 (Hypothetical protein); SHN53128.1 (Predicted thiol-disulfide oxidoreductase YuxK, DCC family); SHN53133.1 (Protein of unknown function); SHN53136.1 (Cytochrome bd-I ubiquinol oxidase subunit 2 apoprotein); SHN53142.1 (Cytochrome bd-I ubiquinol oxidase subunit 1 apoprotein); SHN53150.1 (Sulfate permease, SulP family); SHN53153.1 (Sulfide:quinone oxidoreductase); SHN53157.1 (Sulfide:quinone oxidoreductase); SHN53161.1 (Hypothetical protein); SHN53164.1 (Hypothetical protein); SHN53170.1 (Glyoxylase, beta-lactamase superfamily II); SHN53178.1 (Transcriptional regulator, ArsR family); SHN54867.1 (NUDIX domain-containing protein); SHN56948.1 (Nucleotide-binding universal stress protein, UspA family); SHN56953.1 (Sulfate permease, SulP family); SHN57880.1 (Glyoxylase, beta-lactamase superfamily II); SHN57882.1 (Hypothetical protein); SHN65440.1 (DNA-binding transcriptional regulator, CsgD family) -> Mixed, incl. Sulfate permease family, and Glutathione metabolic process
SHN50129.1 (Protein tyrosine/serine phosphatase); SHN50905.1 (Glyoxylase, beta-lactamase superfamily II); SHN53120.1 (Hypothetical protein); SHN53128.1 (Predicted thiol-disulfide oxidoreductase YuxK, DCC family); SHN53133.1 (Protein of unknown function); SHN53136.1 (Cytochrome bd-I ubiquinol oxidase subunit 2 apoprotein); SHN53142.1 (Cytochrome bd-I ubiquinol oxidase subunit 1 apoprotein); SHN53150.1 (Sulfate permease, SulP family); SHN53153.1 (Sulfide:quinone oxidoreductase); SHN53157.1 (Sulfide:quinone oxidoreductase); SHN53161.1 (Hypothetical protein); SHN53164.1 (Hypothetical protein); SHN53170.1 (Glyoxylase, beta-lactamase superfamily II); SHN53178.1 (Transcriptional regulator, ArsR family); SHN54867.1 (NUDIX domain-containing protein); SHN57880.1 (Glyoxylase, beta-lactamase superfamily II); SHN57882.1 (Hypothetical protein); SHN65440.1 (DNA-binding transcriptional regulator, CsgD family) -> Mixed, incl. Metallo-beta-lactamase, and Aerobic electron transport chain
SHN50129.1 (Protein tyrosine/serine phosphatase); SHN53120.1 (Hypothetical protein); SHN53128.1 (Predicted thiol-disulfide oxidoreductase YuxK, DCC family); SHN53133.1 (Protein of unknown function); SHN53136.1 (Cytochrome bd-I ubiquinol oxidase subunit 2 apoprotein); SHN53142.1 (Cytochrome bd-I ubiquinol oxidase subunit 1 apoprotein); SHN53150.1 (Sulfate permease, SulP family); SHN53153.1 (Sulfide:quinone oxidoreductase); SHN53157.1 (Sulfide:quinone oxidoreductase); SHN53161.1 (Hypothetical protein); SHN53164.1 (Hypothetical protein); SHN53170.1 (Glyoxylase, beta-lactamase superfamily II); SHN53178.1 (Transcriptional regulator, ArsR family) -> Mixed, incl. Aerobic electron transport chain, and Protein-tyrosine phosphatase-like
SHN53153.1 (Sulfide:quinone oxidoreductase); SHN53157.1 (Sulfide:quinone oxidoreductase); SHN53161.1 (Hypothetical protein); SHN53164.1 (Hypothetical protein); SHN53170.1 (Glyoxylase, beta-lactamase superfamily II) -> Mixed, incl. Sulfur dioxygenase activity, and Beta-lactamase hydrolase-like protein, phosphatase-like domain
SHN53120.1 (Hypothetical protein); SHN53128.1 (Predicted thiol-disulfide oxidoreductase YuxK, DCC family); SHN53133.1 (Protein of unknown function); SHN53136.1 (Cytochrome bd-I ubiquinol oxidase subunit 2 apoprotein); SHN53142.1 (Cytochrome bd-I ubiquinol oxidase subunit 1 apoprotein) -> Aerobic electron transport chain, and Protein-disulfide reductase activity
SHN50905.1 (Glyoxylase, beta-lactamase superfamily II); SHN54867.1 (NUDIX domain-containing protein); SHN57880.1 (Glyoxylase, beta-lactamase superfamily II); SHN57882.1 (Hypothetical protein); SHN65440.1 (DNA-binding transcriptional regulator, CsgD family) -> Methylglyoxal metabolic process, and Sulfur dioxygenase activity
SHN48730.1 (Sulfate permease, MFS superfamily); SHN48733.1 (Carbonic anhydrase); SHN48736.1 (Helix-turn-helix domain-containing protein); SHN48739.1 (Hypothetical protein); SHN56948.1 (Nucleotide-binding universal stress protein, UspA family); SHN56953.1 (Sulfate permease, SulP family) -> Mixed, incl. Sulfate permease family, and Universal stress protein A family
greA (Transcription elongation factor GreA); rpoD (RNA polymerase, sigma 70 subunit, RpoD); hslV (ATP-dependent HslUV protease, peptidase subunit HslV); SHN50738.1 (ATP-dependent HslUV protease ATP-binding subunit HslU); clpP (ATP-dependent Clp protease proteolytic subunit ClpP); clpX (ATP-dependent Clp protease ATP-binding subunit ClpX); rpoH (RNA polymerase, sigma 32 subunit, RpoH); SHN52366.1 (HSP20 family protein); SHN52614.1 (DNA-binding transcriptional regulator, MerR family); SHN52773.1 (DNA-O6-methylguanine--protein-cysteine S-methyltransferase /Transcript); SHN53869.1 (Molecular chaperone IbpA); dnaJ (Molecular chaperone DnaJ); dnaK (Molecular chaperone DnaK); grpE (Molecular chaperone GrpE); hrcA (Heat-inducible transcription repressor HrcA); SHN55932.1 (DnaJ domain-containing protein); clpB (ATP-dependent Clp protease ATP-binding subunit ClpB); SHN57936.1 (Two-component system, cell cycle response regulator CpdR); groL (Chaperonin GroEL); groS (Chaperonin GroES); SHN59765.1 (Starvation-inducible DNA-binding protein); clpS (ATP-dependent Clp protease adaptor protein ClpS); lon (ATP-dependent proteinase. Serine peptidase. MEROPS family S16); aat (leucyl/phenylalanyl-tRNA--protein transferase); SHN62195.1 (Transcriptional regulator, CarD family); SHN62233.1 (ATP-dependent Clp protease ATP-binding subunit ClpA); dksA (Transcriptional regulator, TraR/DksA family) -> Mixed, incl. Chaperone, and Protein catabolic process
